ecModel_batch_improved (Yeast-Species-GEMs, ec_Kluyveromyces_lactis_GEM): Glycolysis
Organism: Kluyveromyces lactis
152 reactions and 46 genes.

reaction | equation | compartment | EC | gene rule | PMID
r_0171: aldehyde dehydrogenase (2-phenylethanol, NADP) | H+ + NADPH + phenylacetaldehyde => 2-phenylethanol + NADP(+) | cytoplasm | 1.1.1.2 | KLLA0_E19889g | -
r_0173: aldehyde dehydrogenase (acetaldehyde, NADP) | acetaldehyde + H2O + NADP(+) => acetate + 2 H+ + NADPH | cytoplasm | 1.2.1.4 | Q6CU43_KLULA or Q6CM47_KLULA or Q6CLU0_KLULA | -
arm_r_0112: acetyl-CoA synthetase (arm) | acetate + ATP + CoA => pmet_r_0112 | cytoplasm | - | ACS2 or ACS1 | -
r_0112No1: acetyl-CoA synthetase (No1) | pmet_r_0112 + 4.1708e-06 prot_Q9Y7B5 => acetyl-CoA + AMP + diphosphate | cytoplasm | - | ACS2 | -
r_0112No2: acetyl-CoA synthetase (No2) | pmet_r_0112 + 4.1708e-06 prot_O60011 => acetyl-CoA + AMP + diphosphate | cytoplasm | - | ACS1 | -
r_0177: aldehyde dehydrogenase (indole-3-acetaldehyde, NADP) | H2O + indol-3-ylacetaldehyde + NADP(+) => 2 H+ + indole-3-acetate + NADPH | cytoplasm | 1.2.1.4 | Q6CU43_KLULA or Q6CM47_KLULA or Q6CLU0_KLULA | -
r_0172: aldehyde dehydrogenase (3-aminopropanal, NAD) | 3-aminopropanal + H2O + NAD => beta-alanine + 2 H+ + NADH | cytoplasm | 1.2.1.3 | KLLA0_D10021g or Q6CVF0_KLULA or KLLA0_D09999g | -
r_0174: aldehyde dehydrogenase (acetylaldehyde, NAD) | acetaldehyde + H2O + NAD => acetate + 2 H+ + NADH | mitochondrion | 1.2.1.5 | Q6CU43_KLULA or Q6CM47_KLULA or Q6CLU0_KLULA | -
arm_r_0113: acetyl-CoA synthetase (arm) | acetate + ATP + CoA => pmet_r_0113 | mitochondrion | - | ACS2 or ACS1 | -
r_0113No1: acetyl-CoA synthetase (No1) | 4.1708e-06 prot_Q9Y7B5 [cytoplasm] + pmet_r_0113 [mitochondrion] => acetyl-CoA [mitochondrion] + AMP [mitochondrion] + diphosphate [mitochondrion] | several | - | ACS2 | -
r_0113No2: acetyl-CoA synthetase (No2) | 4.1708e-06 prot_O60011 [cytoplasm] + pmet_r_0113 [mitochondrion] => acetyl-CoA [mitochondrion] + AMP [mitochondrion] + diphosphate [mitochondrion] | several | - | ACS1 | -
r_0175: aldehyde dehydrogenase (acetylaldehyde, NADP) | acetaldehyde + H2O + NADP(+) => acetate + 2 H+ + NADPH | mitochondrion | 1.2.1.5 | Q6CU43_KLULA or Q6CM47_KLULA or Q6CLU0_KLULA | -
r_0176: aldehyde dehydrogenase (indole-3-acetaldehyde, NAD) | H2O + indol-3-ylacetaldehyde + NAD => 2 H+ + indole-3-acetate + NADH | mitochondrion | 1.2.1.5 | Q6CU43_KLULA or Q6CM47_KLULA or Q6CLU0_KLULA | -
r_0178: aldehyde dehydrogenase (indole-3-acetaldehyde, NADP) | H2O + indol-3-ylacetaldehyde + NADP(+) => 2 H+ + indole-3-acetate + NADPH | mitochondrion | 1.2.1.5 | Q6CU43_KLULA or Q6CM47_KLULA or Q6CLU0_KLULA | -
r_0185: aldehyde dehydrogenase (phenylacetaldehyde, NAD) | H2O + NAD + phenylacetaldehyde => 2 H+ + NADH + phenylacetic acid | cytoplasm | 1.2.1.3 | KLLA0_D10021g or KLLA0_D09999g | -
r_0201: Aminobutyraldehyde dehydrogenase | 4-aminobutanal + H2O + NAD => gamma-aminobutyrate + 2 H+ + NADH | mitochondrion | 1.2.1.5 | Q6CU43_KLULA or Q6CM47_KLULA or Q6CLU0_KLULA | -
r_0062No1: 3-methyl-2-oxobutanoate decarboxylase (No1) | 3-methyl-2-oxobutanoate + H+ + 6.9444e-07 prot_Q12629 => CO2 + isobutyraldehyde | cytoplasm | - | PDC1_KLULA | -
r_0184: aldehyde dehydrogenase (isobutyl alcohol, NADP) | H+ + isobutyraldehyde + NADPH => isobutanol + NADP(+) | cytoplasm | 1.1.1.2 | KLLA0_E19889g | -
arm_r_0182: aldehyde dehydrogenase (isobutyl alcohol, NAD) (arm) | H+ + isobutyraldehyde + NADH => pmet_r_0182 | cytoplasm | - | ADH2_KLULA or Q6CR27_KLULA or ADH3 or ADH3 or ADH4 | -
r_0182No1: aldehyde dehydrogenase (isobutyl alcohol, NAD) (No1) | 1.6876e-07 prot_P49383 + pmet_r_0182 => isobutanol + NAD | cytoplasm | - | ADH2_KLULA | -
r_0182No2: aldehyde dehydrogenase (isobutyl alcohol, NAD) (No2) | 8.0515e-06 prot_Q6CR27 + pmet_r_0182 => isobutanol + NAD | cytoplasm | - | Q6CR27_KLULA | -
r_0182No3: aldehyde dehydrogenase (isobutyl alcohol, NAD) (No3) | 1.6876e-07 prot_P49384 + pmet_r_0182 => isobutanol + NAD | cytoplasm | - | ADH3 | -
r_0182No4: aldehyde dehydrogenase (isobutyl alcohol, NAD) (No4) | 1.6876e-07 prot_P49385 + pmet_r_0182 => isobutanol + NAD | cytoplasm | - | ADH3 | -
r_0064No1: 3-methyl-2-oxopentanoate decarboxylase (No1) | (S)-3-methyl-2-oxopentanoate + H+ + 6.9444e-07 prot_Q12629 => 2-methylbutanal + CO2 | cytoplasm | - | PDC1_KLULA | -
r_0168: aldehyde dehydrogenase (2-methylbutanol, NADP) | 2-methylbutanal + H+ + NADPH => 2-methylbutanol + NADP(+) | cytoplasm | 1.1.1.-, 1.1.1.2 | KLLA0_D10109g or KLLA0_E19889g or KLLA0_B14707g | -
arm_r_0166: aldehyde dehydrogenase (2-methylbutanol, NAD) (arm) | 2-methylbutanal + H+ + NADH => pmet_r_0166 | cytoplasm | - | ADH2_KLULA or Q6CR27_KLULA or ADH3 or ADH3 or ADH4 | -
r_0166No1: aldehyde dehydrogenase (2-methylbutanol, NAD) (No1) | 1.6876e-07 prot_P49383 + pmet_r_0166 => 2-methylbutanol + NAD | cytoplasm | - | ADH2_KLULA | -
r_0166No2: aldehyde dehydrogenase (2-methylbutanol, NAD) (No2) | pmet_r_0166 + 8.0515e-06 prot_Q6CR27 => 2-methylbutanol + NAD | cytoplasm | - | Q6CR27_KLULA | -
r_0166No3: aldehyde dehydrogenase (2-methylbutanol, NAD) (No3) | 1.6876e-07 prot_P49384 + pmet_r_0166 => 2-methylbutanol + NAD | cytoplasm | - | ADH3 | -
r_0166No4: aldehyde dehydrogenase (2-methylbutanol, NAD) (No4) | 1.6876e-07 prot_P49385 + pmet_r_0166 => 2-methylbutanol + NAD | cytoplasm | - | ADH3 | -
r_0072No1: 4-methyl-2-oxopentanoate decarboxylase (No1) | 4-methyl-2-oxopentanoate + H+ + 6.9444e-07 prot_Q12629 => 3-methylbutanal + CO2 | cytoplasm | - | PDC1_KLULA | -
r_0181: aldehyde dehydrogenase (isoamyl alcohol, NADP) | 3-methylbutanal + H+ + NADPH => isoamylol + NADP(+) | cytoplasm | 1.1.1.2 | KLLA0_E19889g | -
arm_r_0179: aldehyde dehydrogenase (isoamyl alcohol, NAD) (arm) | 3-methylbutanal + H+ + NADH => pmet_r_0179 | cytoplasm | - | ADH2_KLULA or Q6CR27_KLULA or ADH3 or ADH3 or ADH4 | -
r_0179No1: aldehyde dehydrogenase (isoamyl alcohol, NAD) (No1) | 1.6876e-07 prot_P49383 + pmet_r_0179 => isoamylol + NAD | cytoplasm | - | ADH2_KLULA | -
r_0179No2: aldehyde dehydrogenase (isoamyl alcohol, NAD) (No2) | 8.0515e-06 prot_Q6CR27 + pmet_r_0179 => isoamylol + NAD | cytoplasm | - | Q6CR27_KLULA | -
r_0179No3: aldehyde dehydrogenase (isoamyl alcohol, NAD) (No3) | 1.6876e-07 prot_P49384 + pmet_r_0179 => isoamylol + NAD | cytoplasm | - | ADH3 | -
r_0179No4: aldehyde dehydrogenase (isoamyl alcohol, NAD) (No4) | 1.6876e-07 prot_P49385 + pmet_r_0179 => isoamylol + NAD | cytoplasm | - | ADH3 | -
arm_r_0114: acetyl-CoA synthetase nuclear (arm) | acetate + ATP + CoA => pmet_r_0114 | nucleus | - | ACS2 or ACS1 | -
r_0114No1: acetyl-CoA synthetase nuclear (No1) | 4.1708e-06 prot_Q9Y7B5 [cytoplasm] + pmet_r_0114 [nucleus] => acetyl-CoA [nucleus] + AMP [nucleus] + diphosphate [nucleus] | several | - | ACS2 | -
r_0114No2: acetyl-CoA synthetase nuclear (No2) | 4.1708e-06 prot_O60011 [cytoplasm] + pmet_r_0114 [nucleus] => acetyl-CoA [nucleus] + AMP [nucleus] + diphosphate [nucleus] | several | - | ACS1 | -
arm_r_0165: mitochondrial alcohol dehydrogenase (arm) | acetaldehyde + H+ + NADH => pmet_r_0165 | mitochondrion | - | ADH2_KLULA or Q6CSM4_KLULA or ADH3 or ADH3 or ADH4 | -
r_0165No1: mitochondrial alcohol dehydrogenase (No1) | 9.8155e-07 prot_P49383 [cytoplasm] + pmet_r_0165 [mitochondrion] => ethanol [mitochondrion] + NAD [mitochondrion] | several | - | ADH2_KLULA | -
r_0165No2: mitochondrial alcohol dehydrogenase (No2) | pmet_r_0165 [mitochondrion] + 9.8155e-07 prot_Q6CSM4 [cytoplasm] => ethanol [mitochondrion] + NAD [mitochondrion] | several | - | Q6CSM4_KLULA | -
r_0165No3: mitochondrial alcohol dehydrogenase (No3) | 9.8155e-07 prot_P49384 [cytoplasm] + pmet_r_0165 [mitochondrion] => ethanol [mitochondrion] + NAD [mitochondrion] | several | - | ADH3 | -
r_0165No4: mitochondrial alcohol dehydrogenase (No4) | 9.8155e-07 prot_P49385 [cytoplasm] + pmet_r_0165 [mitochondrion] => ethanol [mitochondrion] + NAD [mitochondrion] | several | - | ADH3 | -
arm_r_0167: aldehyde dehydrogenase (2-methylbutanol, NAD) (arm) | 2-methylbutanal + H+ + NADH => pmet_r_0167 | mitochondrion | - | ADH2_KLULA or Q6CSM4_KLULA or ADH3 or ADH3 or ADH4 | -
r_0167No1: aldehyde dehydrogenase (2-methylbutanol, NAD) (No1) | 1.6876e-07 prot_P49383 [cytoplasm] + pmet_r_0167 [mitochondrion] => 2-methylbutanol [mitochondrion] + NAD [mitochondrion] | several | - | ADH2_KLULA | -
r_0167No2: aldehyde dehydrogenase (2-methylbutanol, NAD) (No2) | 1.6876e-07 prot_Q6CSM4 [cytoplasm] + pmet_r_0167 [mitochondrion] => 2-methylbutanol [mitochondrion] + NAD [mitochondrion] | several | - | Q6CSM4_KLULA | -
r_0167No3: aldehyde dehydrogenase (2-methylbutanol, NAD) (No3) | 1.6876e-07 prot_P49384 [cytoplasm] + pmet_r_0167 [mitochondrion] => 2-methylbutanol [mitochondrion] + NAD [mitochondrion] | several | - | ADH3 | -
r_0167No4: aldehyde dehydrogenase (2-methylbutanol, NAD) (No4) | 1.6876e-07 prot_P49385 [cytoplasm] + pmet_r_0167 [mitochondrion] => 2-methylbutanol [mitochondrion] + NAD [mitochondrion] | several | - | ADH3 | -
arm_r_0169: aldehyde dehydrogenase (2-phenylethanol, NAD) (arm) | H+ + NADH + phenylacetaldehyde => pmet_r_0169 | cytoplasm | - | ADH2_KLULA or Q6CR27_KLULA or ADH3 or ADH3 or ADH4 | -
r_0169No1: aldehyde dehydrogenase (2-phenylethanol, NAD) (No1) | 1.6876e-07 prot_P49383 + pmet_r_0169 => 2-phenylethanol + NAD | cytoplasm | - | ADH2_KLULA | -
r_0169No2: aldehyde dehydrogenase (2-phenylethanol, NAD) (No2) | 8.0515e-06 prot_Q6CR27 + pmet_r_0169 => 2-phenylethanol + NAD | cytoplasm | - | Q6CR27_KLULA | -
r_0169No3: aldehyde dehydrogenase (2-phenylethanol, NAD) (No3) | 1.6876e-07 prot_P49384 + pmet_r_0169 => 2-phenylethanol + NAD | cytoplasm | - | ADH3 | -
r_0169No4: aldehyde dehydrogenase (2-phenylethanol, NAD) (No4) | 1.6876e-07 prot_P49385 + pmet_r_0169 => 2-phenylethanol + NAD | cytoplasm | - | ADH3 | -
arm_r_0170: aldehyde dehydrogenase (2-phenylethanol, NAD) (arm) | H+ + NADH + phenylacetaldehyde => pmet_r_0170 | mitochondrion | - | ADH2_KLULA or Q6CSM4_KLULA or ADH3 or ADH3 or ADH4 | -
r_0170No1: aldehyde dehydrogenase (2-phenylethanol, NAD) (No1) | 1.6876e-07 prot_P49383 [cytoplasm] + pmet_r_0170 [mitochondrion] => 2-phenylethanol [mitochondrion] + NAD [mitochondrion] | several | - | ADH2_KLULA | -
r_0170No2: aldehyde dehydrogenase (2-phenylethanol, NAD) (No2) | 1.6876e-07 prot_Q6CSM4 [cytoplasm] + pmet_r_0170 [mitochondrion] => 2-phenylethanol [mitochondrion] + NAD [mitochondrion] | several | - | Q6CSM4_KLULA | -
r_0170No3: aldehyde dehydrogenase (2-phenylethanol, NAD) (No3) | 1.6876e-07 prot_P49384 [cytoplasm] + pmet_r_0170 [mitochondrion] => 2-phenylethanol [mitochondrion] + NAD [mitochondrion] | several | - | ADH3 | -
r_0170No4: aldehyde dehydrogenase (2-phenylethanol, NAD) (No4) | 1.6876e-07 prot_P49385 [cytoplasm] + pmet_r_0170 [mitochondrion] => 2-phenylethanol [mitochondrion] + NAD [mitochondrion] | several | - | ADH3 | -
arm_r_0180: aldehyde dehydrogenase (isoamyl alcohol, NAD) (arm) | 3-methylbutanal + H+ + NADH => pmet_r_0180 | mitochondrion | - | ADH2_KLULA or Q6CSM4_KLULA or ADH3 or ADH3 or ADH4 | -
r_0180No1: aldehyde dehydrogenase (isoamyl alcohol, NAD) (No1) | 1.6876e-07 prot_P49383 [cytoplasm] + pmet_r_0180 [mitochondrion] => isoamylol [mitochondrion] + NAD [mitochondrion] | several | - | ADH2_KLULA | -
r_0180No2: aldehyde dehydrogenase (isoamyl alcohol, NAD) (No2) | 1.6876e-07 prot_Q6CSM4 [cytoplasm] + pmet_r_0180 [mitochondrion] => isoamylol [mitochondrion] + NAD [mitochondrion] | several | - | Q6CSM4_KLULA | -
r_0180No3: aldehyde dehydrogenase (isoamyl alcohol, NAD) (No3) | 1.6876e-07 prot_P49384 [cytoplasm] + pmet_r_0180 [mitochondrion] => isoamylol [mitochondrion] + NAD [mitochondrion] | several | - | ADH3 | -
r_0180No4: aldehyde dehydrogenase (isoamyl alcohol, NAD) (No4) | 1.6876e-07 prot_P49385 [cytoplasm] + pmet_r_0180 [mitochondrion] => isoamylol [mitochondrion] + NAD [mitochondrion] | several | - | ADH3 | -
arm_r_0183: aldehyde dehydrogenase (isobutyl alcohol, NAD) (arm) | H+ + isobutyraldehyde + NADH => pmet_r_0183 | mitochondrion | - | ADH2_KLULA or Q6CSM4_KLULA or ADH3 or ADH3 or ADH4 | -
r_0183No1: aldehyde dehydrogenase (isobutyl alcohol, NAD) (No1) | 1.6876e-07 prot_P49383 [cytoplasm] + pmet_r_0183 [mitochondrion] => isobutanol [mitochondrion] + NAD [mitochondrion] | several | - | ADH2_KLULA | -
r_0183No2: aldehyde dehydrogenase (isobutyl alcohol, NAD) (No2) | 1.6876e-07 prot_Q6CSM4 [cytoplasm] + pmet_r_0183 [mitochondrion] => isobutanol [mitochondrion] + NAD [mitochondrion] | several | - | Q6CSM4_KLULA | -
r_0183No3: aldehyde dehydrogenase (isobutyl alcohol, NAD) (No3) | 1.6876e-07 prot_P49384 [cytoplasm] + pmet_r_0183 [mitochondrion] => isobutanol [mitochondrion] + NAD [mitochondrion] | several | - | ADH3 | -
r_0183No4: aldehyde dehydrogenase (isobutyl alcohol, NAD) (No4) | 1.6876e-07 prot_P49385 [cytoplasm] + pmet_r_0183 [mitochondrion] => isobutanol [mitochondrion] + NAD [mitochondrion] | several | - | ADH3 | -
arm_r_0187: aldehyde dehydrogenase (tryptophol, NAD) (arm) | H+ + indol-3-ylacetaldehyde + NADH => pmet_r_0187 | mitochondrion | - | ADH2_KLULA or Q6CSM4_KLULA or ADH3 or ADH3 or ADH4 | -
r_0187No1: aldehyde dehydrogenase (tryptophol, NAD) (No1) | 1.6876e-07 prot_P49383 [cytoplasm] + pmet_r_0187 [mitochondrion] => NAD [mitochondrion] + tryptophol [mitochondrion] | several | - | ADH2_KLULA | -
r_0187No2: aldehyde dehydrogenase (tryptophol, NAD) (No2) | 1.6876e-07 prot_Q6CSM4 [cytoplasm] + pmet_r_0187 [mitochondrion] => NAD [mitochondrion] + tryptophol [mitochondrion] | several | - | Q6CSM4_KLULA | -
r_0187No3: aldehyde dehydrogenase (tryptophol, NAD) (No3) | 1.6876e-07 prot_P49384 [cytoplasm] + pmet_r_0187 [mitochondrion] => NAD [mitochondrion] + tryptophol [mitochondrion] | several | - | ADH3 | -
r_0187No4: aldehyde dehydrogenase (tryptophol, NAD) (No4) | 1.6876e-07 prot_P49385 [cytoplasm] + pmet_r_0187 [mitochondrion] => NAD [mitochondrion] + tryptophol [mitochondrion] | several | - | ADH3 | -
r_0443No1: formaldehyde dehydrogenase (No1) | formaldehyde + glutathione + NAD + 3.1458e-06 prot_Q6CR27 => H+ + NADH + S-formylglutathione | cytoplasm | - | Q6CR27_KLULA | -
r_0501No1: glycine cleavage system (No1) | L-glycine [mitochondrion] + NAD [mitochondrion] + THF [mitochondrion] + 3.0899e-07 prot_Q6CR09 [cytoplasm] + 3.0899e-07 prot_Q6CR80 [cytoplasm] + 3.0899e-07 prot_Q6CW56 [cytoplasm] + 3.0899e-07 prot_Q6CY31 [cytoplasm] => 5,10-methylenetetrahydrofolate [mitochondrion] + ammonium [mitochondrion] + CO2 [mitochondrion] + NADH [mitochondrion] | several | - | Q6CY31_KLULA and Q6CW56_KLULA and Q6CR80_KLULA and Q6CR09_KLULA | -
r_0533No1: hexokinase (D-fructose:ATP) (No1) | ATP + D-fructose + 4.4587e-06 prot_P33284 => ADP + D-fructose 6-phosphate + H+ | cytoplasm | - | HXK_KLULA | -
arm_r_0886: phosphofructokinase (arm) | ATP + D-fructose 6-phosphate => pmet_r_0886 | cytoplasm | - | PFKA2_KLULA or PFKA1_KLULA | -
r_0886No1: phosphofructokinase (No1) | pmet_r_0886 + 7.7809e-07 prot_Q03216 => ADP + D-fructose 1,6-bisphosphate + H+ | cytoplasm | - | PFKA2_KLULA | -
r_0449No1: fructose-bisphosphatase (No1) | D-fructose 1,6-bisphosphate + H2O + 5.6689e-05 prot_Q05079 => D-fructose 6-phosphate + phosphate | cytoplasm | - | F16P_KLULA | -
r_0467_REVNo1: glucose-6-phosphate isomerase (reversible) (No1) | D-fructose 6-phosphate + 4.2735e-07 prot_P12341 => D-glucose 6-phosphate | cytoplasm | - | G6PI_KLULA | -
r_0888: phosphoglucomutase | D-glucose 6-phosphate => D-glucose 1-phosphate | cytoplasm | 5.4.2.2 | KLLA0_B12694g | -
r_0888_REV: phosphoglucomutase (reversible) | D-glucose 1-phosphate => D-glucose 6-phosphate | cytoplasm | 5.4.2.2 | KLLA0_B12694g | -
r_0467No1: glucose-6-phosphate isomerase (No1) | D-glucose 6-phosphate + 2.7778e-07 prot_P12341 => D-fructose 6-phosphate | cytoplasm | - | G6PI_KLULA | -
r_0450No1: fructose-bisphosphate aldolase (No1) | D-fructose 1,6-bisphosphate + 4.3066e-06 prot_Q9C2U0 => dihydroxyacetone phosphate + glyceraldehyde 3-phosphate | cytoplasm | - | ALF_KLULA | -
r_1054No1: triose-phosphate isomerase (No1) | dihydroxyacetone phosphate + 5.5556e-07 prot_Q6CJG5 => glyceraldehyde 3-phosphate | cytoplasm | - | TPIS_KLULA | -
r_0486No1: glyceraldehyde-3-phosphate dehydrogenase (No1) | glyceraldehyde 3-phosphate + NAD + phosphate + 9.5785e-06 prot_Q6CX23 => 1,3-bisphospho-D-glycerate + H+ + NADH | cytoplasm | - | G3P2_KLULA | -
r_0356No1: diphosphoglyceromutase (No1) | 1,3-bisphospho-D-glycerate + 5.2411e-07 prot_Q6CNK3 => 2,3-bisphospho-D-glyceric acid + H+ | cytoplasm | - | Q6CNK3_KLULA | -
r_0356_REVNo1: diphosphoglyceromutase (reversible) (No1) | 2,3-bisphospho-D-glyceric acid + H+ + 5.2411e-07 prot_Q6CNK3 => 1,3-bisphospho-D-glycerate | cytoplasm | - | Q6CNK3_KLULA | -
r_0892No1: phosphoglycerate kinase (No1) | 1,3-bisphospho-D-glycerate + ADP + 2.8842e-07 prot_P14828 => 3-phosphonato-D-glycerate(3-) + ATP | cytoplasm | - | PGK_KLULA | -
arm_r_0893: phosphoglycerate mutase (arm) | 3-phosphonato-D-glycerate(3-) => pmet_r_0893 | cytoplasm | - | KLLA0_C06908g or Q6CNK3_KLULA | -
r_0893No1: phosphoglycerate mutase (No1) | pmet_r_0893 + 5.2411e-07 prot_Q6CU83 => 2-phospho-D-glyceric acid | cytoplasm | - | KLLA0_C06908g | -
r_0366No1: enolase (No1) | 2-phospho-D-glyceric acid + 1.2077e-06 prot_Q70CP7 => H2O + phosphoenolpyruvate | cytoplasm | - | ENO_KLULA | -
r_0962No1: pyruvate kinase (No1) | ADP + H+ + phosphoenolpyruvate + 1.1973e-06 prot_Q875M9 => ATP + pyruvate | cytoplasm | - | KPYK_KLULA | -
r_0959No1: pyruvate decarboxylase (No1) | H+ + pyruvate + 6.9444e-07 prot_Q12629 => acetaldehyde + CO2 | cytoplasm | - | PDC1_KLULA | -
r_2116: acetaldehyde dehydrogenase | acetaldehyde + H2O + NAD => acetate + H+ + NADH | cytoplasm | 1.2.1.3 | Q6CU43_KLULA or KLLA0_D10021g or Q6CM47_KLULA or Q6CVF0_KLULA or Q6CLU0_KLULA or KLLA0_D09999g | -
r_0095No1: acetaldehyde condensation (No1) | 2 acetaldehyde + 6.9444e-07 prot_Q12629 => (R)-acetoin | cytoplasm | - | PDC1_KLULA | -
r_0960No1: pyruvate decarboxylase (acetoin-forming) (No1) | acetaldehyde + H+ + pyruvate + 6.9444e-07 prot_Q12629 => (R)-acetoin + CO2 | cytoplasm | - | PDC1_KLULA | -
arm_r_2115: alcohol dehydrogenase, (acetaldehyde to ethanol) (arm) | acetaldehyde + H+ + NADH => pmet_r_2115 | cytoplasm | - | ADH2_KLULA or ADH3 or ADH3 or ADH4 | -
r_2115No1: alcohol dehydrogenase, (acetaldehyde to ethanol) (No1) | 9.8155e-07 prot_P49383 + pmet_r_2115 => ethanol + NAD | cytoplasm | - | ADH2_KLULA | -
arm_r_0163: alcohol dehydrogenase (ethanol to acetaldehyde) (arm) | ethanol + NAD => pmet_r_0163 | cytoplasm | - | ADH2_KLULA or ADH3 or ADH3 or ADH4 | -
r_0163No1: alcohol dehydrogenase (ethanol to acetaldehyde) (No1) | pmet_r_0163 + 3.1023e-07 prot_P49383 => acetaldehyde + H+ + NADH | cytoplasm | - | ADH2_KLULA | -
r_0163No2: alcohol dehydrogenase (ethanol to acetaldehyde) (No2) | pmet_r_0163 + 3.1023e-07 prot_P49384 => acetaldehyde + H+ + NADH | cytoplasm | - | ADH3 | -
r_0163No3: alcohol dehydrogenase (ethanol to acetaldehyde) (No3) | pmet_r_0163 + 3.1023e-07 prot_P49385 => acetaldehyde + H+ + NADH | cytoplasm | - | ADH3 | -
r_2115No2: alcohol dehydrogenase, (acetaldehyde to ethanol) (No2) | 9.8155e-07 prot_P49384 + pmet_r_2115 => ethanol + NAD | cytoplasm | - | ADH3 | -
r_2115No3: alcohol dehydrogenase, (acetaldehyde to ethanol) (No3) | 9.8155e-07 prot_P49385 + pmet_r_2115 => ethanol + NAD | cytoplasm | - | ADH3 | -
r_0366_REVNo1: enolase (reversible) (No1) | H2O + phosphoenolpyruvate + 8.1531e-06 prot_Q70CP7 => 2-phospho-D-glyceric acid | cytoplasm | - | ENO_KLULA | -
arm_r_0893_REV: phosphoglycerate mutase (reversible) (arm) | 2-phospho-D-glyceric acid => pmet_r_0893_REV | cytoplasm | - | KLLA0_C06908g or Q6CNK3_KLULA | -
r_0893_REVNo1: phosphoglycerate mutase (reversible) (No1) | 5.2411e-07 prot_Q6CU83 + pmet_r_0893_REV => 3-phosphonato-D-glycerate(3-) | cytoplasm | - | KLLA0_C06908g | -
r_0892_REVNo1: phosphoglycerate kinase (reversible) (No1) | 3-phosphonato-D-glycerate(3-) + ATP + 7.8468e-07 prot_P14828 => 1,3-bisphospho-D-glycerate + ADP | cytoplasm | - | PGK_KLULA | -
r_0486_REVNo1: glyceraldehyde-3-phosphate dehydrogenase (reversible) (No1) | 1,3-bisphospho-D-glycerate + H+ + NADH + 3.7742e-06 prot_Q6CX23 => glyceraldehyde 3-phosphate + NAD + phosphate | cytoplasm | - | G3P2_KLULA | -
r_0450_REVNo1: fructose-bisphosphate aldolase (reversible) (No1) | dihydroxyacetone phosphate + glyceraldehyde 3-phosphate + 0.13889 prot_Q9C2U0 => D-fructose 1,6-bisphosphate | cytoplasm | - | ALF_KLULA | -
r_1054_REVNo1: triose-phosphate isomerase (reversible) (No1) | glyceraldehyde 3-phosphate + 1.6633e-08 prot_Q6CJG5 => dihydroxyacetone phosphate | cytoplasm | - | TPIS_KLULA | -
r_0322_REVNo1: D-fructose 1-phosphate D-glyceraldehyde-3-phosphate-lyase (reversible) (No1) | D-glyceraldehyde + dihydroxyacetone phosphate + 0.13889 prot_Q9C2U0 => D-fructose 1-phosphate | cytoplasm | - | ALF_KLULA | -
r_0322No1: D-fructose 1-phosphate D-glyceraldehyde-3-phosphate-lyase (No1) | D-fructose 1-phosphate + 4.5687e-05 prot_Q9C2U0 => D-glyceraldehyde + dihydroxyacetone phosphate | cytoplasm | - | ALF_KLULA | -
r_0990_REVNo1: sedoheptulose 1,7-bisphosphate D-glyceraldehyde-3-phosphate-lyase (reversible) (No1) | D-erythrose 4-phosphate + dihydroxyacetone phosphate + 0.13889 prot_Q9C2U0 => sedoheptulose 1,7-bisphosphate | cytoplasm | - | ALF_KLULA | -
r_2126: sedoheptulose bisphosphatase | sedoheptulose 1,7-bisphosphate => phosphate + sedoheptulose 7-phosphate | cytoplasm | 3.1.3.37 | Q6CN66_KLULA | -
arm_r_0887: phosphofructokinase (s7p) (arm) | ATP + sedoheptulose 7-phosphate => pmet_r_0887 | cytoplasm | - | PFKA2_KLULA or PFKA1_KLULA | -
r_0887No1: phosphofructokinase (s7p) (No1) | 7.7809e-07 prot_Q03216 + pmet_r_0887 => ADP + H+ + sedoheptulose 1,7-bisphosphate | cytoplasm | - | PFKA2_KLULA | -
r_0990No1: sedoheptulose 1,7-bisphosphate D-glyceraldehyde-3-phosphate-lyase (No1) | sedoheptulose 1,7-bisphosphate + 0.092593 prot_Q9C2U0 => D-erythrose 4-phosphate + dihydroxyacetone phosphate | cytoplasm | - | ALF_KLULA | -
r_0887No2: phosphofructokinase (s7p) (No2) | 7.7809e-07 prot_Q03215 + pmet_r_0887 => ADP + H+ + sedoheptulose 1,7-bisphosphate | cytoplasm | - | PFKA1_KLULA | -
r_0893_REVNo2: phosphoglycerate mutase (reversible) (No2) | 5.2411e-07 prot_Q6CNK3 + pmet_r_0893_REV => 3-phosphonato-D-glycerate(3-) | cytoplasm | - | Q6CNK3_KLULA | -
r_0893No2: phosphoglycerate mutase (No2) | 5.2411e-07 prot_Q6CNK3 + pmet_r_0893 => 2-phospho-D-glyceric acid | cytoplasm | - | Q6CNK3_KLULA | -
r_0886No2: phosphofructokinase (No2) | pmet_r_0886 + 7.7809e-07 prot_Q03215 => ADP + D-fructose 1,6-bisphosphate + H+ | cytoplasm | - | PFKA1_KLULA | -
arm_r_0534: hexokinase (D-glucose:ATP) (arm) | ATP + D-glucose => pmet_r_0534 | cytoplasm | - | HXKG_KLULA or HXK_KLULA | -
r_0534No1: hexokinase (D-glucose:ATP) (No1) | pmet_r_0534 + 1.8618e-07 prot_Q6CUZ3 => ADP + D-glucose 6-phosphate + H+ | cytoplasm | - | HXKG_KLULA | -
r_0534No2: hexokinase (D-glucose:ATP) (No2) | 0.00016633 prot_P33284 + pmet_r_0534 => ADP + D-glucose 6-phosphate + H+ | cytoplasm | - | HXK_KLULA | -
r_0535No1: hexokinase (D-mannose:ATP) (No1) | ATP + D-mannose + 4.4587e-06 prot_P33284 => ADP + D-mannose 6-phosphate + H+ | cytoplasm | - | HXK_KLULA | -
r_0567No1: indole-3-pyruvate decarboxylase (No1) | H+ + indole-3-pyruvate + 6.9444e-07 prot_Q12629 => CO2 + indol-3-ylacetaldehyde | cytoplasm | - | PDC1_KLULA | -
arm_r_0186: aldehyde dehydrogenase (tryptophol, NAD) (arm) | H+ + indol-3-ylacetaldehyde + NADH => pmet_r_0186 | cytoplasm | - | ADH2_KLULA or Q6CR27_KLULA or ADH3 or ADH3 or ADH4 | -
r_0186No1: aldehyde dehydrogenase (tryptophol, NAD) (No1) | 1.6876e-07 prot_P49383 + pmet_r_0186 => NAD + tryptophol | cytoplasm | - | ADH2_KLULA | -
r_0186No2: aldehyde dehydrogenase (tryptophol, NAD) (No2) | 8.0515e-06 prot_Q6CR27 + pmet_r_0186 => NAD + tryptophol | cytoplasm | - | Q6CR27_KLULA | -
r_0186No3: aldehyde dehydrogenase (tryptophol, NAD) (No3) | 1.6876e-07 prot_P49384 + pmet_r_0186 => NAD + tryptophol | cytoplasm | - | ADH3 | -
r_0186No4: aldehyde dehydrogenase (tryptophol, NAD) (No4) | 1.6876e-07 prot_P49385 + pmet_r_0186 => NAD + tryptophol | cytoplasm | - | ADH3 | -
r_0884No1: phosphoenolpyruvate carboxykinase (No1) | ATP + oxaloacetate + 7.3099e-06 prot_O43112 => ADP + CO2 + phosphoenolpyruvate | cytoplasm | - | PCKA_KLULA | -
r_0961No1: pyruvate dehydrogenase (No1) | CoA [mitochondrion] + NAD [mitochondrion] + pyruvate [mitochondrion] + 3.9739e-06 prot_Q6CR80 [cytoplasm] + 3.9739e-06 prot_O13366 [cytoplasm] + 3.9739e-06 prot_Q6CKM3 [cytoplasm] + 3.9739e-06 prot_Q6CL95 [cytoplasm] + 3.9739e-06 prot_Q6CNU8 [cytoplasm] => acetyl-CoA [mitochondrion] + CO2 [mitochondrion] + NADH [mitochondrion] | several | - | Q6CKM3_KLULA and ODPA_KLULA and Q6CR80_KLULA and Q6CNU8_KLULA and Q6CL95_KLULA | -
r_1030No1: tetrahydrofolate aminomethyltransferase (No1) | 5,10-methenyl-THF [mitochondrion] + H2O [mitochondrion] + 3.0899e-07 prot_Q6CR09 [cytoplasm] + 3.0899e-07 prot_Q6CR80 [cytoplasm] + 3.0899e-07 prot_Q6CW56 [cytoplasm] + 3.0899e-07 prot_Q6CY31 [cytoplasm] => 5-formyltetrahydrofolic acid [mitochondrion] + H+ [mitochondrion] | several | - | Q6CY31_KLULA and Q6CW56_KLULA and Q6CR80_KLULA and Q6CR09_KLULA | -
r_0907: phosphopentomutase | alpha-D-ribose 1-phosphate(2-) => ribose-5-phosphate | cytoplasm | 5.4.2.2, 5.4.2.7 | KLLA0_B12694g or Q6CSF0_KLULA | -
r_0907_REV: phosphopentomutase (reversible) | ribose-5-phosphate => alpha-D-ribose 1-phosphate(2-) | cytoplasm | 5.4.2.2, 5.4.2.7 | KLLA0_B12694g or Q6CSF0_KLULA | -
r_0504No1: glycine-cleavage complex (lipoamide) (No1) | H+ [mitochondrion] + L-glycine [mitochondrion] + lipoamide [mitochondrion] + 4.2801e-07 prot_Q6CR09 [cytoplasm] + 4.2801e-07 prot_Q6CR80 [cytoplasm] + 4.2801e-07 prot_Q6CW56 [cytoplasm] + 4.2801e-07 prot_Q6CY31 [cytoplasm] => CO2 [mitochondrion] + S(8)-aminomethyldihydrolipoamide [mitochondrion] | several | - | Q6CY31_KLULA and Q6CW56_KLULA and Q6CR80_KLULA and Q6CR09_KLULA | -
r_0509No1: glycine-cleavage system (lipoamide) (No1) | S(8)-aminomethyldihydrolipoamide [mitochondrion] + THF [mitochondrion] + 3.0899e-07 prot_Q6CR09 [cytoplasm] + 3.0899e-07 prot_Q6CR80 [cytoplasm] + 3.0899e-07 prot_Q6CW56 [cytoplasm] + 3.0899e-07 prot_Q6CY31 [cytoplasm] => 5,10-methylenetetrahydrofolate [mitochondrion] + ammonium [mitochondrion] + dihydrolipoamide [mitochondrion] | several | - | Q6CY31_KLULA and Q6CW56_KLULA and Q6CR80_KLULA and Q6CR09_KLULA | -
arm_r_0505: glycine-cleavage complex (lipoamide) (arm) | dihydrolipoamide + NAD => pmet_r_0505 | mitochondrion | - | (Q6CY31_KLULA and Q6CW56_KLULA and Q6CR80_KLULA and Q6CR09_KLULA) or (Q6CQK0_KLULA and Q6CR80_KLULA and Q6CLA7_KLULA) | -
r_0505No1: glycine-cleavage complex (lipoamide) (No1) | 3.0899e-07 prot_Q6CR09 [cytoplasm] + 3.0899e-07 prot_Q6CR80 [cytoplasm] + 3.0899e-07 prot_Q6CW56 [cytoplasm] + 3.0899e-07 prot_Q6CY31 [cytoplasm] + pmet_r_0505 [mitochondrion] => H+ [mitochondrion] + lipoamide [mitochondrion] + NADH [mitochondrion] | several | - | Q6CY31_KLULA and Q6CW56_KLULA and Q6CR80_KLULA and Q6CR09_KLULA | -
r_0832No1: oxoglutarate dehydrogenase (lipoamide) (No1) | 2-oxoglutarate [mitochondrion] + H+ [mitochondrion] + lipoamide [mitochondrion] + 4.2801e-07 prot_Q6CR80 [cytoplasm] + 4.2801e-07 prot_Q6CLA7 [cytoplasm] + 4.2801e-07 prot_Q6CQK0 [cytoplasm] => CO2 [mitochondrion] + S(8)-succinyldihydrolipoamide [mitochondrion] | several | - | Q6CQK0_KLULA and Q6CR80_KLULA and Q6CLA7_KLULA | -
r_0831No1: oxoglutarate dehydrogenase (dihydrolipoamide S-succinyltransferase) (No1) | CoA [mitochondrion] + S(8)-succinyldihydrolipoamide [mitochondrion] + 3.0899e-07 prot_Q6CR80 [cytoplasm] + 3.0899e-07 prot_Q6CLA7 [cytoplasm] + 3.0899e-07 prot_Q6CQK0 [cytoplasm] => dihydrolipoamide [mitochondrion] + succinyl-CoA [mitochondrion] | several | - | Q6CQK0_KLULA and Q6CR80_KLULA and Q6CLA7_KLULA | -
r_0505No2: glycine-cleavage complex (lipoamide) (No2) | 3.0899e-07 prot_Q6CR80 [cytoplasm] + pmet_r_0505 [mitochondrion] + 3.0899e-07 prot_Q6CLA7 [cytoplasm] + 3.0899e-07 prot_Q6CQK0 [cytoplasm] => H+ [mitochondrion] + lipoamide [mitochondrion] + NADH [mitochondrion] | several | - | Q6CQK0_KLULA and Q6CR80_KLULA and Q6CLA7_KLULA | -
r_0506No1: glycine-cleavage complex (lipoylprotein) (No1) | H+ [mitochondrion] + L-glycine [mitochondrion] + lipoylprotein [mitochondrion] + 3.0899e-07 prot_Q6CR09 [cytoplasm] + 3.0899e-07 prot_Q6CR80 [cytoplasm] + 3.0899e-07 prot_Q6CW56 [cytoplasm] + 3.0899e-07 prot_Q6CY31 [cytoplasm] => CO2 [mitochondrion] + S(8)-aminomethyldihydrolipoylprotein [mitochondrion] | several | - | Q6CY31_KLULA and Q6CW56_KLULA and Q6CR80_KLULA and Q6CR09_KLULA | -
r_0507No1: glycine-cleavage complex (lipoylprotein) (No1) | S(8)-aminomethyldihydrolipoylprotein [mitochondrion] + THF [mitochondrion] + 3.0899e-07 prot_Q6CR09 [cytoplasm] + 3.0899e-07 prot_Q6CR80 [cytoplasm] + 3.0899e-07 prot_Q6CW56 [cytoplasm] + 3.0899e-07 prot_Q6CY31 [cytoplasm] => 5,10-methylenetetrahydrofolate [mitochondrion] + ammonium [mitochondrion] + dihydrolipoylprotein [mitochondrion] | several | - | Q6CY31_KLULA and Q6CW56_KLULA and Q6CR80_KLULA and Q6CR09_KLULA | -
r_0508No1: glycine-cleavage complex (lipoylprotein) (No1) | dihydrolipoylprotein [mitochondrion] + NAD [mitochondrion] + 3.0899e-07 prot_Q6CR09 [cytoplasm] + 3.0899e-07 prot_Q6CR80 [cytoplasm] + 3.0899e-07 prot_Q6CW56 [cytoplasm] + 3.0899e-07 prot_Q6CY31 [cytoplasm] => H+ [mitochondrion] + lipoylprotein [mitochondrion] + NADH [mitochondrion] | several | - | Q6CY31_KLULA and Q6CW56_KLULA and Q6CR80_KLULA and Q6CR09_KLULA | -
r_1070No1: UDPglucose 4-epimerase (No1) | UDP-D-glucose + 1.0684e-07 prot_P09609 => UDP-D-galactose | cytoplasm | - | GAL10 | -
r_1070_REVNo1: UDPglucose 4-epimerase (reversible) (No1) | UDP-D-galactose + 1.0684e-07 prot_P09609 => UDP-D-glucose | cytoplasm | - | GAL10 | -

Genes: KLLA0_D10109g, KLLA0_E19889g, KLLA0_B14707g, KLLA0_D10021g, Q6CVF0_KLULA, KLLA0_D09999g, Q6CU43_KLULA, Q6CM47_KLULA, Q6CLU0_KLULA, KLLA0_B12694g, Q6CSF0_KLULA, Q6CN66_KLULA, PDC1_KLULA, ACS2, ACS1, ADH2_KLULA, ADH3, ADH4, Q6CSM4_KLULA, Q6CR27_KLULA, ALF_KLULA, Q6CNK3_KLULA, ENO_KLULA, F16P_KLULA, G6PI_KLULA, G3P2_KLULA, Q6CY31_KLULA, Q6CW56_KLULA, Q6CR80_KLULA, Q6CR09_KLULA, Q6CQK0_KLULA, Q6CLA7_KLULA, HXK_KLULA, HXKG_KLULA, PCKA_KLULA, PFKA2_KLULA, PFKA1_KLULA, PGK_KLULA, KLLA0_C06908g, Q6CKM3_KLULA, ODPA_KLULA, Q6CNU8_KLULA, Q6CL95_KLULA, KPYK_KLULA, TPIS_KLULA, GAL10